Pathway: Peptidoglycan biosynthesis - Raoultibacter timonensis
KEGG pathway rts00550
Organism: Raoultibacter timonensis (Prokaryotes > Bacteria > Actinomycetota > Raoultibacter)
Derived from the reference map by orthology, which does not show that the pathway is active here.
Class: Metabolism > Glycan biosynthesis and metabolism

Reactions
UDP-N-acetyl-alpha-D-glucosamine => UDP-N-acetyl-3-(1-carboxyvinyl)-D-glucosamine. Phosphoenolpyruvate + UDP-N-acetyl-alpha-D-glucosamine <=> UDP-N-acetyl-3-(1-carboxyvinyl)-D-glucosamine + Orthophosphate (R00660, EC 2.5.1.7). Catalysed by UDP-N-acetylglucosamine 1-carboxyvinyltransferase: murA (CE91St31_12120).
UDP-N-acetyl-3-(1-carboxyvinyl)-D-glucosamine => UDP-N-acetylmuramate. UDP-N-acetylmuramate + NAD+ <=> UDP-N-acetyl-3-(1-carboxyvinyl)-D-glucosamine + NADH + H+ (R03191, EC 1.3.1.98). Catalysed by UDP-N-acetylmuramate dehydrogenase: CE91St31_20710.
UDP-N-acetylmuramate => UDP-N-acetylmuramoyl-L-alanine. ATP + UDP-N-acetylmuramate + L-Alanine <=> ADP + Orthophosphate + UDP-N-acetylmuramoyl-L-alanine (R03193, EC 6.3.2.8). Catalysed by UDP-N-acetylmuramate--alanine ligase: murC (CE91St31_20720).
UDP-N-acetylmuramoyl-L-alanine => UDP-N-acetylmuramoyl-L-alanyl-D-glutamate. ATP + UDP-N-acetylmuramoyl-L-alanine + D-Glutamate <=> ADP + Orthophosphate + UDP-N-acetylmuramoyl-L-alanyl-D-glutamate (R02783, EC 6.3.2.9). Catalysed by UDP-N-acetylmuramoylalanine--D-glutamate ligase: murD (CE91St31_20750).
UDP-N-acetylmuramoyl-L-alanyl-gamma-D-glutamyl-L-lysine + D-Alanyl-D-alanine => UDPMurNAc(oyl-L-Ala-D-gamma-Glu-L-Lys-D-Ala-D-Ala). ATP + UDP-N-acetylmuramoyl-L-alanyl-gamma-D-glutamyl-L-lysine + D-Alanyl-D-alanine <=> ADP + Orthophosphate + UDPMurNAc(oyl-L-Ala-D-gamma-Glu-L-Lys-D-Ala-D-Ala) (R04573, EC 6.3.2.10). Catalysed by UDP-N-acetylmuramoyl-tripeptide--D-alanyl-D-alanine ligase: murF (CE91St31_20770).
UDPMurNAc(oyl-L-Ala-D-gamma-Glu-L-Lys-D-Ala-D-Ala) + di-trans,poly-cis-Undecaprenyl phosphate => MurAc(oyl-L-Ala-D-gamma-Glu-L-Lys-D-Ala-D-Ala)-diphospho-undecaprenol. UDPMurNAc(oyl-L-Ala-D-gamma-Glu-L-Lys-D-Ala-D-Ala) + di-trans,poly-cis-Undecaprenyl phosphate <=> UMP + MurAc(oyl-L-Ala-D-gamma-Glu-L-Lys-D-Ala-D-Ala)-diphospho-undecaprenol (R05629, EC 2.7.8.13). Catalysed by phospho-N-acetylmuramoyl-pentapeptide-transferase: mraY (CE91St31_20760).
MurAc(oyl-L-Ala-D-gamma-Glu-L-Lys-D-Ala-D-Ala)-diphospho-undecaprenol => Undecaprenyl-diphospho-N-acetylmuramoyl-(N-acetylglucosamine)-L-alanyl-gamma-D-glutamyl-L-lysyl-D-alanyl-D-alanine. MurAc(oyl-L-Ala-D-gamma-Glu-L-Lys-D-Ala-D-Ala)-diphospho-undecaprenol + UDP-N-acetyl-alpha-D-glucosamine <=> Undecaprenyl-diphospho-N-acetylmuramoyl-(N-acetylglucosamine)-L-alanyl-gamma-D-glutamyl-L-lysyl-D-alanyl-D-alanine + UDP (R05662, EC 2.4.1.227). Catalysed by UDP-N-acetylglucosamine--N-acetylmuramyl-(pentapeptide) pyrophosphoryl-undecaprenol N-acetylglucosamine transferase: murG (CE91St31_20730).
Undecaprenyl-diphospho-N-acetylmuramoyl-(N-acetylglucosamine)-L-alanyl-gamma-D-glutamyl-L-lysyl-D-alanyl-D-alanine => Undecaprenyl-diphospho-N-acetylmuramoyl-(N-acetylglucosamine)-L-alanyl-D-isoglutaminyl-L-lysyl-D-alanyl-D-alanine. ATP + Undecaprenyl-diphospho-N-acetylmuramoyl-(N-acetylglucosamine)-L-alanyl-gamma-D-glutamyl-L-lysyl-D-alanyl-D-alanine + Ammonia <=> ADP + Orthophosphate + Undecaprenyl-diphospho-N-acetylmuramoyl-(N-acetylglucosamine)-L-alanyl-D-isoglutaminyl-L-lysyl-D-alanyl-D-alanine (R05030, EC 6.3.5.13). Catalysed by lipid II isoglutaminyl synthase (glutamine-hydrolysing): CE91St31_05460; lipid II isoglutaminyl synthase (glutamine-hydrolysing): CE91St31_05450.
UDP-N-acetylmuramoyl-L-alanyl-D-glutamate => UDP-N-acetylmuramoyl-L-alanyl-gamma-D-glutamyl-meso-2,6-diaminopimelate. ATP + UDP-N-acetylmuramoyl-L-alanyl-D-glutamate + meso-2,6-Diaminoheptanedioate <=> ADP + Orthophosphate + UDP-N-acetylmuramoyl-L-alanyl-gamma-D-glutamyl-meso-2,6-diaminopimelate (R02788, EC 6.3.2.13). Catalysed by UDP-N-acetylmuramoyl-L-alanyl-D-glutamate--2,6-diaminopimelate ligase: murE (CE91St31_20780).
UDP-N-acetylmuramoyl-L-alanyl-gamma-D-glutamyl-meso-2,6-diaminopimelate + D-Alanyl-D-alanine => UDP-N-acetylmuramoyl-L-alanyl-D-glutamyl-6-carboxy-L-lysyl-D-alanyl-D-alanine. ATP + UDP-N-acetylmuramoyl-L-alanyl-gamma-D-glutamyl-meso-2,6-diaminopimelate + D-Alanyl-D-alanine <=> ADP + Orthophosphate + UDP-N-acetylmuramoyl-L-alanyl-D-glutamyl-6-carboxy-L-lysyl-D-alanyl-D-alanine (R04617, EC 6.3.2.10). Catalysed by UDP-N-acetylmuramoyl-tripeptide--D-alanyl-D-alanine ligase: murF.
UDP-N-acetylmuramoyl-L-alanyl-D-glutamyl-6-carboxy-L-lysyl-D-alanyl-D-alanine + di-trans,poly-cis-Undecaprenyl phosphate => Undecaprenyl-diphospho-N-acetylmuramoyl-L-alanyl-D-glutamyl-meso-2,6-diaminopimeloyl-D-alanyl-D-alanine. UDP-N-acetylmuramoyl-L-alanyl-D-glutamyl-6-carboxy-L-lysyl-D-alanyl-D-alanine + di-trans,poly-cis-Undecaprenyl phosphate <=> UMP + Undecaprenyl-diphospho-N-acetylmuramoyl-L-alanyl-D-glutamyl-meso-2,6-diaminopimeloyl-D-alanyl-D-alanine (R05630, EC 2.7.8.13). Catalysed by phospho-N-acetylmuramoyl-pentapeptide-transferase: mraY.
Undecaprenyl-diphospho-N-acetylmuramoyl-L-alanyl-D-glutamyl-meso-2,6-diaminopimeloyl-D-alanyl-D-alanine => Undecaprenyl-diphospho-N-acetylmuramoyl-(N-acetylglucosamine)-L-alanyl-D-glutamyl-meso-2,6-diaminopimeloyl-D-alanyl-D-alanine. Undecaprenyl-diphospho-N-acetylmuramoyl-L-alanyl-D-glutamyl-meso-2,6-diaminopimeloyl-D-alanyl-D-alanine + UDP-N-acetyl-alpha-D-glucosamine <=> Undecaprenyl-diphospho-N-acetylmuramoyl-(N-acetylglucosamine)-L-alanyl-D-glutamyl-meso-2,6-diaminopimeloyl-D-alanyl-D-alanine + UDP (R05032, EC 2.4.1.227). Catalysed by UDP-N-acetylglucosamine--N-acetylmuramyl-(pentapeptide) pyrophosphoryl-undecaprenol N-acetylglucosamine transferase: murG.
UDP-N-acetyl-3-(1-carboxyvinyl)-D-glucosamine => UDP-N-acetylmuramate. UDP-N-acetylmuramate + NADP+ <=> UDP-N-acetyl-3-(1-carboxyvinyl)-D-glucosamine + NADPH + H+ (R03192, EC 1.3.1.98). Catalysed by UDP-N-acetylmuramate dehydrogenase: CE91St31_20710.
D-Alanine <=> D-Alanyl-D-alanine. ATP + 2 D-Alanine <=> ADP + Orthophosphate + D-Alanyl-D-alanine (R01150, EC 6.3.2.4). Catalysed by D-alanine-D-alanine ligase: ddlB (CE91St31_00090), ddlA (CE91St31_04820).
trans,trans-Farnesyl diphosphate => di-trans,poly-cis-Undecaprenyl diphosphate. trans,trans-Farnesyl diphosphate + 8 Isopentenyl diphosphate <=> di-trans,poly-cis-Undecaprenyl diphosphate + 8 Diphosphate (R06447, EC 2.5.1.31). Catalysed by undecaprenyl diphosphate synthase: uppS (CE91St31_08620).
di-trans,poly-cis-Undecaprenyl diphosphate => di-trans,poly-cis-Undecaprenyl phosphate. di-trans,poly-cis-Undecaprenyl diphosphate + H2O <=> di-trans,poly-cis-Undecaprenyl phosphate + Orthophosphate (R05627, EC 3.6.1.27). Catalysed by undecaprenyl-diphosphatase: uppP (CE91St31_23060).

Other genes on the map
CE91St31_25220: penicillin-binding protein [K05366; EC 2.4.99.28, 3.4.16.4]
CE91St31_03610: hypothetical protein [K03588; EC 2.4.99.28]
spoVE (CE91St31_20740): stage V sporulation protein E [K03588; EC 2.4.99.28]
CE91St31_13850: rod shape-determining protein RodA [K05837; EC 2.4.99.28]
CE91St31_13840: penicillin-binding protein 2 [K05515; EC 3.4.16.4]
CE91St31_20790: cell division protein FtsI [K03587; EC 3.4.16.4]
CE91St31_16820: serine-type D-Ala-D-Ala carboxypeptidase [K07258; EC 3.4.16.4]
CE91St31_30350: hypothetical protein [K07260; EC 3.4.17.14]
